Organism: Oryza sativa Kitaake
Source: MapMan bin assignment (PLAZA 5.0)

Genes assigned to this bin (4):
OsKitaake02g396700, OsKitaake03g118400, OsKitaake11g160200, OsKitaake03g308900

MapMan bin: Lipid metabolism > lipid degradation > phospholipase activities > phospholipase A2 activities > phospholipase A2 (sPLA2)
Identifier: 5.7.2.2.1
Parent bin: Lipid metabolism > lipid degradation > phospholipase activities > phospholipase A2 activities
